Vancomycin biosynthesis in Amycolatopsis acidicola

Class: Antibiotic biosynthesis. Proteins placed by automatic annotation (unreviewed entries).

Other members. Genes: FPZ12_012340 (A0A5N0V6I0)
